Gemmobacter-aquarius (paromita98/RECONSTRUCTION-OF-GENOME-SCALE-METABOLIC-MODEL): chitin degradation III (Serratia)
Organism: Paragemmobacter aquarius
8 reactions.

- H2O + Chitobiose → 2 N-Acetyl-D-glucosamine in the cytosol. chitobiose N-acetylglucosaminohydrolase (EC 3.2.1.52, 3.2.1.29, 3.2.1.30), no gene assigned.
- H2O + GA2 → LacCer + N-Acetyl-D-chondrosamine in the cytosol. beta-D-Galactosyl-1,4-beta-D-glucosylceramide N-acetylhexosaminohydrolase (EC 3.2.1.52, 3.2.1.29, 3.2.1.30), no gene assigned.
- H2O + Globoside → N-Acetyl-D-chondrosamine + Trihexosylceramide in the cytosol. Trihexosylceramide N-acetylhexosaminohydrolase (EC 3.2.1.52, 3.2.1.29, 3.2.1.30), no gene assigned.
- H2O + GM2 → N-Acetyl-D-chondrosamine + GM3 in the cytosol. N-Acetyl-D-galactosaminyl-(N-acetylneuraminyl)-D-galactosyl-D- glucosylceramide N-acetylhexosaminohydrolase (EC 3.2.1.52, 3.2.1.29, 3.2.1.30), no gene assigned.
- H2O + Chitobiose → 2 N-Acetyl-beta-D-glucosamine in the cytosol. chitobiose N-acetylglucosaminohydrolase (EC 3.2.1.52, 3.2.1.29, 3.2.1.30), no gene assigned.
- H2O + GA2 → LacCer + N-Acetyl-beta-D-galactosamine in the cytosol. beta-D-Galactosyl-1,4-beta-D-glucosylceramide N-acetylhexosaminohydrolase (EC 3.2.1.52, 3.2.1.29, 3.2.1.30), no gene assigned.
- H2O + Globoside → Trihexosylceramide + N-Acetyl-beta-D-galactosamine in the cytosol. Trihexosylceramide N-acetylhexosaminohydrolase (EC 3.2.1.52, 3.2.1.29, 3.2.1.30), no gene assigned.
- H2O + GM2 → GM3 + N-Acetyl-beta-D-galactosamine in the cytosol. N-Acetyl-D-galactosaminyl-(N-acetylneuraminyl)-D-galactosyl-D- glucosylceramide N-acetylhexosaminohydrolase (EC 3.2.1.52, 3.2.1.29, 3.2.1.30), no gene assigned.